L-histidine biosynthesis in Trichoderma asperellum CBS 433.97

Class: Amino-acid biosynthesis. Proteins placed by automatic annotation (unreviewed entries).

Sub-pathway: L-histidine from 5-phospho-alpha-D-ribose 1-diphosphate
Step 1 of 9: ATP phosphoribosyltransferase (EC 2.4.2.17). Genes: M441DRAFT_72744 (A0A2T3YVR9)
  1-(5-phospho-beta-D-ribosyl)-ATP + diphosphate = 5-phospho-alpha-D-ribose 1-diphosphate + ATP [RHEA:18473]
Step 3 of 9: phosphoribosyl-AMP cyclohydrolase (EC 3.5.4.19); phosphoribosyl-ATP diphosphatase (EC 3.6.1.31); histidinol dehydrogenase (EC 1.1.1.23). Genes: M441DRAFT_141372 (A0A2T3Z713)
  1-(5-phospho-beta-D-ribosyl)-5'-AMP + H2O = 1-(5-phospho-beta-D-ribosyl)-5-[(5-phospho-beta-D-ribosylamino)methylideneamino]imidazole-4-carboxamide [RHEA:20049]
  1-(5-phospho-beta-D-ribosyl)-ATP + H2O = 1-(5-phospho-beta-D-ribosyl)-5'-AMP + diphosphate + H(+) [RHEA:22828]
  L-histidinol + 2 NAD(+) + H2O = L-histidine + 2 NADH + 3 H(+) [RHEA:20641]
Step 4 of 9: 1-(5-phosphoribosyl)-5-[(5-phosphoribosylamino)methylideneamino]imidazole-4-carboxamide isomerase (EC 5.3.1.16). Genes: M441DRAFT_53274 (A0A2T3ZP07)
  1-(5-phospho-beta-D-ribosyl)-5-[(5-phospho-beta-D-ribosylamino)methylideneamino]imidazole-4-carboxamide = 5-[(5-phospho-1-deoxy-D-ribulos-1-ylimino)methylamino]-1-(5-phospho-beta-D-ribosyl)imidazole-4-carboxamide [RHEA:15469]
Step 5 of 9: imidazole glycerol-phosphate synthase (EC 4.3.2.10); glutaminase (EC 3.5.1.2). Genes: M441DRAFT_194049 (A0A2T3Z7U8)
  5-[(5-phospho-1-deoxy-D-ribulos-1-ylimino)methylamino]-1-(5-phospho-beta-D-ribosyl)imidazole-4-carboxamide + L-glutamine = D-erythro-1-(imidazol-4-yl)glycerol 3-phosphate + 5-amino-1-(5-phospho-beta-D-ribosyl)imidazole-4-carboxamide + L-glutamate + H(+) [RHEA:24793]
  L-glutamine + H2O = L-glutamate + NH4(+) [RHEA:15889]
Step 6 of 9: imidazoleglycerol-phosphate dehydratase (EC 4.2.1.19). Genes: M441DRAFT_136695 (A0A2T3ZCK0)
  D-erythro-1-(imidazol-4-yl)glycerol 3-phosphate = 3-(imidazol-4-yl)-2-oxopropyl phosphate + H2O [RHEA:11040]
Step 8 of 9: histidinol-phosphatase (EC 3.1.3.15). Genes: M441DRAFT_57756 (A0A2T3Z9X6)
  L-histidinol phosphate + H2O = L-histidinol + phosphate [RHEA:14465]
